palmitate biosynthesis I (type I fatty acid synthase) in Candidatus Merdicola faecigallinarum
Subsystem of Merdicola_faecigallinarum_corn_gapFilled_adapted (ParkinsonLab/Chicken_microbiome), a genome-scale metabolic model of Candidatus Merdicola faecigallinarum. It holds 40 reactions and 8 genes.

reaction | equation | compartment | EC | gene rule | PMID
Butyryl-[acyl-carrier protein]:malonyl-CoA C-acyltransferase(decarboxylating, oxoacyl- and enoyl-reducing) | H+ + NADH + But-2-enoyl-[acyl-carrier protein] => NAD + Butyryl-ACP | cytosol | 1.3.1.9 | k141_206_7542_5905 or k141_244_18416_17664 or k141_244_8939_8175 | -
butyryl-[acyl-carrier protein]:malonyl-[acyl-carrier-protein] C-acyltransferase (decarboxylating) | H+ + Butyryl-ACP + Malonyl-acyl-carrierprotein- => CO2 + 3-Oxohexanoyl-[acp] + ACP | cytosol | 2.3.1.179, 2.3.1.41 | k141_206_7542_5905 or k141_244_18416_17664 or k141_244_17632_16409 or k141_244_20304_19378 | -
(3R)-3-Hydroxyhexanoyl-[acyl-carrier-protein]:NADP+ oxidoreductase | NADP + D-3-Hydroxyhexanoyl-[acp] <=> H+ + NADPH + 3-Oxohexanoyl-[acp] | cytosol | 2.3.1.85, 2.3.1.86 | k141_206_7542_5905 or k141_244_18416_17664 | -
acetyl-CoA:[acyl-carrier-protein] S-acetyltransferase | Acetyl-CoA + ACP <=> CoA + Acetyl-ACP | cytosol | 2.3.1.180 | k141_206_7542_5905 or k141_244_18416_17664 or k141_244_20304_19378 | -
Acyl-[acyl-carrier-protein]:malonyl-[acyl-carrier-protein] C-acyltransferase (decarboxylating) | H+ + Malonyl-acyl-carrierprotein- + Acetyl-ACP => CO2 + Acetoacetyl-ACP + ACP | cytosol | 2.3.1.179, 2.3.1.41 | k141_206_7542_5905 or k141_244_18416_17664 or k141_244_17632_16409 or k141_244_20304_19378 | -
(3R)-3-Hydroxybutanoyl-[acyl-carrier protein]:NADP+ oxidoreductase | NADP + (R)-3-Hydroxybutanoyl-[acyl-carrier protein] <=> H+ + NADPH + Acetoacetyl-ACP | cytosol | 2.3.1.85, 2.3.1.86 | k141_206_7542_5905 or k141_244_18416_17664 | -
Malonyl-CoA:[acyl-carrier-protein] S-malonyltransferase | Malonyl-CoA + ACP => CoA + Malonyl-acyl-carrierprotein- | cytosol | 2.3.1.39 | k141_206_7542_5905 or k141_244_18416_17664 or k141_244_19366_18437 | -
Octanoyl-[acyl-carrier protein]:malonyl-[acyl-carrier-protein] C-acyltransferase (decarboxylating) | H+ + Octanoyl-ACP + Malonyl-acyl-carrierprotein- => CO2 + 3-oxodecanoyl-acp + ACP | cytosol | 2.3.1.179, 2.3.1.41 | k141_206_7542_5905 or k141_244_18416_17664 or k141_244_17632_16409 or k141_244_20304_19378 | -
(3R)-3-Hydroxydecanoyl-[acyl-carrier-protein]:NADP+ oxidoreductase | H+ + NADPH + 3-oxodecanoyl-acp => NADP + (R)-3-Hydroxydecanoyl-[acyl-carrier protein] | cytosol | 2.3.1.85, 2.3.1.86 | k141_206_7542_5905 or k141_244_18416_17664 | -
(3R)-3-Hydroxybutanoyl-[acyl-carrier-protein] hydro-lyase | (R)-3-Hydroxydecanoyl-[acyl-carrier protein] <=> H2O + (2E)-Decenoyl-[acp] | cytosol | 2.3.1.85, 2.3.1.86 | k141_206_7542_5905 or k141_244_18416_17664 | -
Decanoyl-[acyl-carrier protein]:malonyl-CoA C-acyltransferase(decarboxylating, oxoacyl- and enoyl-reducing) | H+ + NADH + (2E)-Decenoyl-[acp] => NAD + Decanoyl-ACP | cytosol | 1.3.1.9 | k141_206_7542_5905 or k141_244_18416_17664 or k141_244_8939_8175 | -
Decanoyl-[acyl-carrier protein]:malonyl-[acyl-carrier-protein] C-acyltransferase (decarboxylating) | H+ + Decanoyl-ACP + Malonyl-acyl-carrierprotein- => CO2 + 3-oxododecanoyl-acp + ACP | cytosol | 2.3.1.179, 2.3.1.41 | k141_206_7542_5905 or k141_244_18416_17664 or k141_244_17632_16409 or k141_244_20304_19378 | -
(3R)-3-Hydroxydodecanoyl-[acyl-carrier-protein]:NADP+ oxidoreductase | NADP + D-3-Hydroxydodecanoyl-[acp] <=> H+ + NADPH + 3-oxododecanoyl-acp | cytosol | 2.3.1.85, 2.3.1.86 | k141_206_7542_5905 or k141_244_18416_17664 | -
fatty-acyl-ACP hydrolase | H2O + Decanoyl-ACP => H+ + ACP + Decanoate | cytosol | 3.1.2.14 | - | -
Decanoyl-[acyl-carrier protein]:malonyl-CoA C-acyltransferase(decarboxylating, oxoacyl- and enoyl-reducing and thioester-hydrolysing) | H+ + NADPH + (2E)-Decenoyl-[acp] => NADP + Decanoyl-ACP | cytosol | 1.3.1.39, 1.3.1.10 | k141_206_7542_5905 or k141_244_18416_17664 or k141_244_8936_8187 | -
Tetradecanoyl-[acyl-carrier protein]:malonyl-[acyl-carrier-protein] C-acyltransferase (decarboxylating) | H+ + Myristoyl-ACP + Malonyl-acyl-carrierprotein- => CO2 + 3-oxohexadecanoyl-acp + ACP | cytosol | 2.3.1.179, 2.3.1.41 | k141_206_7542_5905 or k141_244_18416_17664 or k141_244_17632_16409 or k141_244_20304_19378 | -
(3R)-3-Hydroxypalmitoyl-[acyl-carrier-protein]:NADP+ oxidoreductase | NADP + R-3-hydroxypalmitoyl-acyl-carrierprotein- <=> H+ + NADPH + 3-oxohexadecanoyl-acp | cytosol | 2.3.1.85, 2.3.1.86 | k141_206_7542_5905 or k141_244_18416_17664 | -
dodecanoyl-[acyl-carrier-protein]:malonyl-[acyl-carrier-protein] C-acyltransferase (decarboxylating) | H+ + Dodecanoyl-ACP + Malonyl-acyl-carrierprotein- => CO2 + 3-oxotetradecanoyl-acp + ACP | cytosol | 2.3.1.179, 2.3.1.41 | k141_206_7542_5905 or k141_244_18416_17664 or k141_244_17632_16409 or k141_244_20304_19378 | -
(3R)-3-Hydroxytetradecanoyl-[acyl-carrier-protein]:NADP+ oxidoreductase | NADP + HMA <=> H+ + NADPH + 3-oxotetradecanoyl-acp | cytosol | 2.3.1.85, 2.3.1.86 | k141_206_7542_5905 or k141_244_18416_17664 | -
hexanoyl-[acyl-carrier protein]:malonyl-[acyl-carrier-protein] C-acyltransferase (decarboxylating) | H+ + Hexanoyl-ACP + Malonyl-acyl-carrierprotein- => CO2 + 3-oxooctanoyl-acp + ACP | cytosol | 2.3.1.179, 2.3.1.41 | k141_206_7542_5905 or k141_244_18416_17664 or k141_244_17632_16409 or k141_244_20304_19378 | -
(3R)-3-Hydroxyoctanoyl-[acyl-carrier-protein]:NADP+ oxidoreductase | NADP + (R)-3-Hydroxyoctanoyl-[acyl-carrier protein] <=> H+ + NADPH + 3-oxooctanoyl-acp | cytosol | 2.3.1.85, 2.3.1.86 | k141_206_7542_5905 or k141_244_18416_17664 | -
Dodecanoyl-[acyl-carrier protein]:malonyl-CoA C-acyltransferase(decarboxylating, oxoacyl- and enoyl-reducing) | H+ + NADH + (2E)-Dodecenoyl-[acp] => NAD + Dodecanoyl-ACP | cytosol | 1.3.1.9 | k141_206_7542_5905 or k141_244_18416_17664 or k141_244_8939_8175 | -
Dodecanoyl-[acyl-carrier-protein] hydrolase | H2O + Dodecanoyl-ACP => H+ + ACP + ddca | cytosol | 3.1.2.21 | k141_238_10986_13187 | -
(3R)-3-Hydroxybutanoyl-[acyl-carrier-protein] hydro-lyase | D-3-Hydroxyhexanoyl-[acp] <=> H2O + (2E)-Hexenoyl-[acp] | cytosol | 2.3.1.85, 2.3.1.86 | k141_206_7542_5905 or k141_244_18416_17664 | -
Hexanoyl-[acyl-carrier protein]:malonyl-CoA C-acyltransferase(decarboxylating, oxoacyl- and enoyl-reducing) | H+ + NADH + (2E)-Hexenoyl-[acp] => NAD + Hexanoyl-ACP | cytosol | 1.3.1.9 | k141_206_7542_5905 or k141_244_18416_17664 or k141_244_8939_8175 | -
Hexanoyl-[acyl-carrier protein]:oxoacyl- and enoyl-reducing and thioester-hydrolysing) | H+ + NADPH + (2E)-Hexenoyl-[acp] => NADP + Hexanoyl-ACP | cytosol | 1.3.1.39, 1.3.1.10 | k141_206_7542_5905 or k141_244_18416_17664 or k141_244_8936_8187 | -
(3R)-3-Hydroxypalmitoyl-[acyl-carrier-protein] hydro-lyase | R-3-hydroxypalmitoyl-acyl-carrierprotein- <=> H2O + (2E)-Hexadecenoyl-[acp] | cytosol | 2.3.1.85, 2.3.1.86 | k141_206_7542_5905 or k141_244_18416_17664 | -
Hexadecanoyl-[acyl-carrier protein]:malonyl-CoA C-acyltransferase(decarboxylating, oxoacyl- and enoyl-reducing) | H+ + NADH + (2E)-Hexadecenoyl-[acp] => NAD + hexadecanoyl-acp | cytosol | 1.3.1.9 | k141_206_7542_5905 or k141_244_18416_17664 or k141_244_8939_8175 | -
Hexadecanoyl-[acyl-carrier protein:malonyl-CoA C-acyltransferase(decarboxylating, oxoacyl- and enoyl-reducing and thioester-hydrolysing) | H+ + NADPH + (2E)-Hexadecenoyl-[acp] => NADP + hexadecanoyl-acp | cytosol | 1.3.1.39, 1.3.1.10 | k141_206_7542_5905 or k141_244_18416_17664 or k141_244_8936_8187 | -
(3R)-3-Hydroxybutanoyl-[acyl-carrier-protein] hydro-lyase | (R)-3-Hydroxyoctanoyl-[acyl-carrier protein] => H2O + (2E)-Octenoyl-[acp] | cytosol | 2.3.1.85, 2.3.1.86 | k141_206_7542_5905 or k141_244_18416_17664 | -
Octanoyl-[acyl-carrier protein]:malonyl-CoA C-acyltransferase(decarboxylating, oxoacyl- and enoyl-reducing) | H+ + NADH + (2E)-Octenoyl-[acp] => NAD + Octanoyl-ACP | cytosol | 1.3.1.9 | k141_206_7542_5905 or k141_244_18416_17664 or k141_244_8939_8175 | -
fatty-acyl-ACP hydrolase | H2O + Octanoyl-ACP => H+ + ACP + octanoate | cytosol | 3.1.2.14 | - | -
Octanoyl-[acyl-carrier protein]:malonyl-CoA C-acyltransferase(decarboxylating, oxoacyl- and enoyl-reducing and thioester-hydrolysing) | H+ + NADPH + (2E)-Octenoyl-[acp] => NADP + Octanoyl-ACP | cytosol | 1.3.1.39, 1.3.1.10 | k141_206_7542_5905 or k141_244_18416_17664 or k141_244_8936_8187 | -
(3R)-3-Hydroxypalmitoyl-[acyl-carrier-protein] hydro-lyase | HMA <=> H2O + (2E)-Tetradecenoyl-[acp] | cytosol | 2.3.1.85, 2.3.1.86 | k141_206_7542_5905 or k141_244_18416_17664 | -
Tetradecanoyl-[acyl-carrier protein]:malonyl-CoA C-acyltransferase(decarboxylating, oxoacyl- and enoyl-reducing) | H+ + NADH + (2E)-Tetradecenoyl-[acp] => NAD + Myristoyl-ACP | cytosol | 1.3.1.9 | k141_206_7542_5905 or k141_244_18416_17664 or k141_244_8939_8175 | -
fatty-acyl-ACP hydrolase | H2O + Myristoyl-ACP => H+ + ACP + Myristic acid | cytosol | 3.1.2.14 | - | -
Tetradecanoyl-[acyl-carrier protein]:malonyl-CoA C-acyltransferase(decarboxylating, oxoacyl- and enoyl-reducing and thioester-hydrolysing) | H+ + NADPH + (2E)-Tetradecenoyl-[acp] => NADP + Myristoyl-ACP | cytosol | 1.3.1.39, 1.3.1.10 | k141_206_7542_5905 or k141_244_18416_17664 or k141_244_8936_8187 | -
Dodecanoyl-[acyl-carrier protein]: malonyl-CoA C-acyltransferase(decarboxylating, oxoacyl- and enoyl-reducing and thioester-hydrolysing) | H+ + NADPH + (2E)-Dodecenoyl-[acp] => NADP + Dodecanoyl-ACP | cytosol | 1.3.1.39, 1.3.1.10 | k141_206_7542_5905 or k141_244_18416_17664 or k141_244_8936_8187 | -
fatty-acyl-ACP hydrolase | H2O + Octadecanoyl-ACP => H+ + ACP + ocdca | cytosol | 3.1.2.14 | - | -
RXN-9548 | H2O + Stearoyl-[acyl-carrier protein] => H+ + ACP + ocdca | cytosol | 3.1.2.14 | - | -